Galactose metabolism in Glutamicibacter arilaitensis Re117
Subsystem of EMBL GEMs Glutamicibacter arilaitensis Re117, a genome-scale metabolic model of Glutamicibacter arilaitensis Re117. It holds 3 reactions and 1 gene.
The model file names no subsystems; reactions are grouped by the subsystem or pathway that their identifiers have in BiGG, VMH, KEGG or MetaCyc, so a group may be only a fragment of its pathway.

reaction | equation | compartment | EC | gene rule | PMID
GALT: Galactose 1 phosphate uridylyltransferase | Alpha-D-Galactose 1-phosphate + H+ + UTP <-> Diphosphate + UDPgalactose | cytosol | 2.7.7.64 | galT | -
GLCAASE3: Beta-glucuronidase (tryptophanyl) | H2O + Tryptophanyl-beta-D-glucuronide -> D-Glucuronate + H+ + L-Tryptophan | cytosol | - | - | -
GLCURT: Glucuronosyltransferase (tryptophanyl) | L-Tryptophan + UDP-D-glucuronate <-> UDP + Tryptophanyl-beta-D-glucuronide | cytosol | - | - | -